AGORA2 Pediococcus acidilactici ERR2221333: Fatty acid synthesis
Organism: Pediococcus acidilactici ERR2221333
91 reactions and 6 genes.
Reactions are grouped by the subsystem they have in other AGORA2 strains.

reaction | equation | compartment | EC | gene rule | PMID
2-methylpropionyl-ACPmalonyl-[acyl-carrier-protein] C-acyltransferase (decarboxylating) | 2-methylpropionyl-ACP,isobutyryl-ACP + H+ + Malonyl-[acyl-carrier protein] => 4-methyl-3-oxo-pentanoyl-ACP + acyl carrier protein + CO2 | cytoplasm | 2.3.1.41 | ERR2221333.contigs.RAST.CDS.1758 and (ERR2221333.contigs.RAST.CDS.1104 or ERR2221333.contigs.RAST.CDS.1762) | -
4-methyl-3-oxo-pentanoyl-ACPNADP+ oxidoreductase | 4-methyl-3-oxo-pentanoyl-ACP + H+ + NADPH <=> 4-methyl-3-hydroxy-pentanoyl-ACP + NADP+ | cytoplasm | 1.1.1.100 | ERR2221333.contigs.RAST.CDS.1706 or ERR2221333.contigs.RAST.CDS.1759 | -
3-methylbutanoyl-ACPmalonyl-[acyl-carrier-protein] C-acyltransferase (decarboxylating) | 3-methylbutanoyl-ACP,isovaleryl-ACP + H+ + Malonyl-[acyl-carrier protein] => 5-methyl-3-oxo-hexanoyl-ACP + acyl carrier protein + CO2 | cytoplasm | 2.3.1.41 | (ERR2221333.contigs.RAST.CDS.1104 or ERR2221333.contigs.RAST.CDS.1762) and ERR2221333.contigs.RAST.CDS.1758 | -
5-methyl-3-oxo-hexanoyl-ACPNADP+ oxidoreductase | 5-methyl-3-oxo-hexanoyl-ACP + H+ + NADPH <=> 5-methyl-3-hydroxy-hexanoyl-ACP + NADP+ | cytoplasm | 1.1.1.100 | ERR2221333.contigs.RAST.CDS.1706 or ERR2221333.contigs.RAST.CDS.1759 | -
5-methyl-3-hydroxy-hexanoyl-ACP hydro-lyase | 5-methyl-3-hydroxy-hexanoyl-ACP => 5-methyl-trans-hex-2-enoyl-ACP + H2O | cytoplasm | 4.2.1.59 | - | -
5-methyl-trans-hex-2-enoyl-ACPNAD+ oxidoreductase (A-specific) | 5-methyl-trans-hex-2-enoyl-ACP + H+ + NADH => 5-methyl-hexanoyl-ACP + NAD+ | cytoplasm | 1.3.1.9 | ERR2221333.contigs.RAST.CDS.1752 | -
5-methyl-hexanoyl-ACPmalonyl-[acyl-carrier-protein] C-acyltransferase (decarboxylating) | 5-methyl-hexanoyl-ACP + H+ + Malonyl-[acyl-carrier protein] => 7-methyl-3-oxo-octanoyl-ACP + acyl carrier protein + CO2 | cytoplasm | 2.3.1.41 | (ERR2221333.contigs.RAST.CDS.1104 or ERR2221333.contigs.RAST.CDS.1762) and ERR2221333.contigs.RAST.CDS.1758 | -
7-methyl-3-oxo-octanoyl-ACPNADP+ oxidoreductase | 7-methyl-3-oxo-octanoyl-ACP + H+ + NADPH <=> 7-methyl-3-hydroxy-octanoyl-ACP + NADP+ | cytoplasm | 1.1.1.100 | ERR2221333.contigs.RAST.CDS.1759 or ERR2221333.contigs.RAST.CDS.1706 | -
7-methyl-3-hydroxy-octanoyl-ACP hydro-lyase | 7-methyl-3-hydroxy-octanoyl-ACP => 7-methyl-trans-oct-2-enoyl-ACP + H2O | cytoplasm | 4.2.1.59 | - | -
7-methyl-trans-oct-2-enoyl-ACPNAD+ oxidoreductase (A-specific) | 7-methyl-trans-oct-2-enoyl-ACP + H+ + NADH => 7-methyl-octanoyl-ACP + NAD+ | cytoplasm | 1.3.1.9 | ERR2221333.contigs.RAST.CDS.1752 | -
7-methyl-octanoyl-ACPmalonyl-[acyl-carrier-protein] C-acyltransferase (decarboxylating) | 7-methyl-octanoyl-ACP + H+ + Malonyl-[acyl-carrier protein] => 9-methyl-3-oxo-decanoyl-ACP + acyl carrier protein + CO2 | cytoplasm | 2.3.1.41 | ERR2221333.contigs.RAST.CDS.1758 and (ERR2221333.contigs.RAST.CDS.1762 or ERR2221333.contigs.RAST.CDS.1104) | -
9-methyl-3-oxo-decanoyl-ACPNADP+ oxidoreductase | 9-methyl-3-oxo-decanoyl-ACP + H+ + NADPH <=> 9-methyl-3-hydroxy-decanoyl-ACP + NADP+ | cytoplasm | 1.1.1.100 | ERR2221333.contigs.RAST.CDS.1706 or ERR2221333.contigs.RAST.CDS.1759 | -
9-methyl-3-hydroxy-decanoyl-ACP hydro-lyase | 9-methyl-3-hydroxy-decanoyl-ACP => 9-methyl-trans-dec-2-enoyl-ACP + H2O | cytoplasm | 4.2.1.59 | - | -
9-methyl-trans-dec-2-enoyl-ACPNAD+ oxidoreductase (A-specific) | 9-methyl-trans-dec-2-enoyl-ACP + H+ + NADH => 9-methyl-decanoyl-ACP + NAD+ | cytoplasm | 1.3.1.9 | ERR2221333.contigs.RAST.CDS.1752 | -
9-methyl-decanoyl-ACPmalonyl-[acyl-carrier-protein] C-acyltransferase (decarboxylating) | 9-methyl-decanoyl-ACP + H+ + Malonyl-[acyl-carrier protein] => 11-methyl-3-oxo-dodecanoyl-ACP + acyl carrier protein + CO2 | cytoplasm | 2.3.1.41 | ERR2221333.contigs.RAST.CDS.1758 and (ERR2221333.contigs.RAST.CDS.1104 or ERR2221333.contigs.RAST.CDS.1762) | -
11-methyl-3-oxo-dodecanoyl-ACPNADP+ oxidoreductase | 11-methyl-3-oxo-dodecanoyl-ACP + H+ + NADPH <=> 11-methyl-3-hydroxy-dodecanoyl-ACP + NADP+ | cytoplasm | 1.1.1.100 | ERR2221333.contigs.RAST.CDS.1759 or ERR2221333.contigs.RAST.CDS.1706 | -
11-methyl-3-hydroxy-dodecanoyl-ACP hydro-lyase | 11-methyl-3-hydroxy-dodecanoyl-ACP => 11-methyl-trans-dodec-2-enoyl-ACP + H2O | cytoplasm | 4.2.1.59 | - | -
11-methyl-trans-dodec-2-enoyl-ACPNAD+ oxidoreductase (A-specific) | 11-methyl-trans-dodec-2-enoyl-ACP + H+ + NADH => 11-methyl-dodecanoyl-ACP + NAD+ | cytoplasm | 1.3.1.9 | ERR2221333.contigs.RAST.CDS.1752 | -
11-methyl-dodecanoyl-ACPmalonyl-[acyl-carrier-protein] C-acyltransferase (decarboxylating) | 11-methyl-dodecanoyl-ACP + H+ + Malonyl-[acyl-carrier protein] => 13-methyl-3-oxo-tetra-decanoyl-ACP + acyl carrier protein + CO2 | cytoplasm | 2.3.1.41 | (ERR2221333.contigs.RAST.CDS.1762 or ERR2221333.contigs.RAST.CDS.1104) and ERR2221333.contigs.RAST.CDS.1758 | -
13-methyl-3-oxo-tetra-decanoyl-ACPNADP+ oxidoreductase | 13-methyl-3-oxo-tetra-decanoyl-ACP + H+ + NADPH <=> 13-methyl-3-hydroxy-tetra-decanoyl-ACP + NADP+ | cytoplasm | 1.1.1.100 | ERR2221333.contigs.RAST.CDS.1759 or ERR2221333.contigs.RAST.CDS.1706 | -
13-methyl-3-hydroxy-tetra-decanoyl-ACP hydro-lyase | 13-methyl-3-hydroxy-tetra-decanoyl-ACP => 13-methyl-trans-tetra-dec-2-enoyl-ACP + H2O | cytoplasm | 4.2.1.59 | - | -
13-methyl-trans-tetra-dec-2-enoyl-ACPNAD+ oxidoreductase (A-specific) | 13-methyl-trans-tetra-dec-2-enoyl-ACP + H+ + NADH => 13-methyl-tetra-decanoyl-ACP + NAD+ | cytoplasm | 1.3.1.9 | ERR2221333.contigs.RAST.CDS.1752 | -
13-methyl-tetra-decanoyl-ACPmalonyl-[acyl-carrier-protein] C-acyltransferase (decarboxylating) | 13-methyl-tetra-decanoyl-ACP + H+ + Malonyl-[acyl-carrier protein] => 15-methyl-3-oxo-hexa-decanoyl-ACP + acyl carrier protein + CO2 | cytoplasm | 2.3.1.41 | ERR2221333.contigs.RAST.CDS.1758 and (ERR2221333.contigs.RAST.CDS.1104 or ERR2221333.contigs.RAST.CDS.1762) | -
15-methyl-3-oxo-hexa-decanoyl-ACPNADP+ oxidoreductase | 15-methyl-3-oxo-hexa-decanoyl-ACP + H+ + NADPH <=> 15-methyl-3-hydroxy-hexa-decanoyl-ACP + NADP+ | cytoplasm | 1.1.1.100 | ERR2221333.contigs.RAST.CDS.1759 or ERR2221333.contigs.RAST.CDS.1706 | -
15-methyl-3-hydroxy-hexa-decanoyl-ACP hydro-lyase | 15-methyl-3-hydroxy-hexa-decanoyl-ACP => 15-methyl-trans-hexa-dec-2-enoyl-ACP + H2O | cytoplasm | 4.2.1.59 | - | -
15-methyl-trans-hexa-dec-2-enoyl-ACPNAD+ oxidoreductase (A-specific) | 15-methyl-trans-hexa-dec-2-enoyl-ACP + H+ + NADH => 15-methyl-hexa-decanoyl-ACP + NAD+ | cytoplasm | 1.3.1.9 | ERR2221333.contigs.RAST.CDS.1752 | -
4-methyl-3-oxo-hexanoyl-ACPmalonyl-[acyl-carrier-protein] C-acyltransferase (decarboxylating) | 2-methylbutanoyl-ACP,2-methylbutyryl-ACP + H+ + Malonyl-[acyl-carrier protein] => 4-methyl-3-oxo-hexanoyl-ACP + acyl carrier protein + CO2 | cytoplasm | 2.3.1.41 | (ERR2221333.contigs.RAST.CDS.1762 or ERR2221333.contigs.RAST.CDS.1104) and ERR2221333.contigs.RAST.CDS.1758 | -
4-methyl-3-oxo-hexanoyl-ACPNADP+ oxidoreductase | 4-methyl-3-oxo-hexanoyl-ACP + H+ + NADPH <=> 4-methyl-3-hydroxy-hexanoyl-ACP + NADP+ | cytoplasm | 1.1.1.100 | ERR2221333.contigs.RAST.CDS.1706 or ERR2221333.contigs.RAST.CDS.1759 | -
4-methyl-3-hydroxy-hexanoyl-ACP hydro-lyase | 4-methyl-3-hydroxy-hexanoyl-ACP => 4-methyl-trans-hex-2-enoyl-ACP + H2O | cytoplasm | 4.2.1.59 | - | -
4-methyl-trans-hex-2-enoyl-ACPNAD+ oxidoreductase (A-specific) | 4-methyl-trans-hex-2-enoyl-ACP + H+ + NADH => 4-methyl-hexanoyl-ACP + NAD+ | cytoplasm | 1.3.1.9 | ERR2221333.contigs.RAST.CDS.1752 | -
4-methyl-hexanoyl-ACPmalonyl-[acyl-carrier-protein] C-acyltransferase (decarboxylating) | 4-methyl-hexanoyl-ACP + H+ + Malonyl-[acyl-carrier protein] => 6-methyl-3-oxo-octanoyl-ACP + acyl carrier protein + CO2 | cytoplasm | 2.3.1.41 | (ERR2221333.contigs.RAST.CDS.1104 or ERR2221333.contigs.RAST.CDS.1762) and ERR2221333.contigs.RAST.CDS.1758 | -
6-methyl-3-oxo-octanoyl-ACPNADP+ oxidoreductase | 6-methyl-3-oxo-octanoyl-ACP + H+ + NADPH <=> 6-methyl-3-hydroxy-octanoyl-ACP + NADP+ | cytoplasm | 1.1.1.100 | ERR2221333.contigs.RAST.CDS.1706 or ERR2221333.contigs.RAST.CDS.1759 | -
6-methyl-3-hydroxy-octanoyl-ACP hydro-lyase | 6-methyl-3-hydroxy-octanoyl-ACP => 6-methyl-trans-oct-2-enoyl-ACP + H2O | cytoplasm | 4.2.1.59 | - | -
6-methyl-trans-oct-2-enoyl-ACPNAD+ oxidoreductase (A-specific) | 6-methyl-trans-oct-2-enoyl-ACP + H+ + NADH => 6-methyl-octanoyl-ACP + NAD+ | cytoplasm | 1.3.1.9 | ERR2221333.contigs.RAST.CDS.1752 | -
6-methyl-octanoyl-ACPmalonyl-[acyl-carrier-protein] C-acyltransferase (decarboxylating) | 6-methyl-octanoyl-ACP + H+ + Malonyl-[acyl-carrier protein] => 8-methyl-3-oxo-decanoyl-ACP + acyl carrier protein + CO2 | cytoplasm | 2.3.1.41 | (ERR2221333.contigs.RAST.CDS.1104 or ERR2221333.contigs.RAST.CDS.1762) and ERR2221333.contigs.RAST.CDS.1758 | -
8-methyl-3-oxo-decanoyl-ACPNADP+ oxidoreductase | 8-methyl-3-oxo-decanoyl-ACP + H+ + NADPH <=> 8-methyl-3-hydroxy-decanoyl-ACP + NADP+ | cytoplasm | 1.1.1.100 | ERR2221333.contigs.RAST.CDS.1759 or ERR2221333.contigs.RAST.CDS.1706 | -
8-methyl-3-hydroxy-decanoyl-ACP hydro-lyase | 8-methyl-3-hydroxy-decanoyl-ACP => 8-methyl-trans-dec-2-enoyl-ACP + H2O | cytoplasm | 4.2.1.59 | - | -
8-methyl-trans-dec-2-enoyl-ACPNAD+ oxidoreductase (A-specific) | 8-methyl-trans-dec-2-enoyl-ACP + H+ + NADH => 8-methyl-decanoyl-ACP + NAD+ | cytoplasm | 1.3.1.9 | ERR2221333.contigs.RAST.CDS.1752 | -
8-methyl-decanoyl-ACPmalonyl-[acyl-carrier-protein] C-acyltransferase (decarboxylating) | 8-methyl-decanoyl-ACP + H+ + Malonyl-[acyl-carrier protein] => 10-methyl-3-oxo-dodecanoyl-ACP + acyl carrier protein + CO2 | cytoplasm | 2.3.1.41 | (ERR2221333.contigs.RAST.CDS.1104 or ERR2221333.contigs.RAST.CDS.1762) and ERR2221333.contigs.RAST.CDS.1758 | -
10-methyl-3-oxo-dodecanoyl-ACPNADP+ oxidoreductase | 10-methyl-3-oxo-dodecanoyl-ACP + H+ + NADPH <=> 10-methyl-3-hydroxy-dodecanoyl-ACP + NADP+ | cytoplasm | 1.1.1.100 | ERR2221333.contigs.RAST.CDS.1759 or ERR2221333.contigs.RAST.CDS.1706 | -
10-methyl-3-hydroxy-dodecanoyl-ACP hydro-lyase | 10-methyl-3-hydroxy-dodecanoyl-ACP => 10-methyl-trans-dodec-2-enoyl-ACP + H2O | cytoplasm | 4.2.1.59 | - | -
10-methyl-trans-dodec-2-enoyl-ACPNAD+ oxidoreductase (A-specific) | 10-methyl-trans-dodec-2-enoyl-ACP + H+ + NADH => 10-methyl-dodecanoyl-ACP + NAD+ | cytoplasm | 1.3.1.9 | ERR2221333.contigs.RAST.CDS.1752 | -
10-methyl-dodecanoyl-ACPmalonyl-[acyl-carrier-protein] C-acyltransferase (decarboxylating) | 10-methyl-dodecanoyl-ACP + H+ + Malonyl-[acyl-carrier protein] => 12-methyl-3-oxo-tetra-decanoyl-ACP + acyl carrier protein + CO2 | cytoplasm | 2.3.1.41 | (ERR2221333.contigs.RAST.CDS.1104 or ERR2221333.contigs.RAST.CDS.1762) and ERR2221333.contigs.RAST.CDS.1758 | -
12-methyl-3-oxo-tetra-decanoyl-ACPNADP+ oxidoreductase | 12-methyl-3-oxo-tetra-decanoyl-ACP + H+ + NADPH <=> 12-methyl-3-hydroxy-tetra-decanoyl-ACP + NADP+ | cytoplasm | 1.1.1.100 | ERR2221333.contigs.RAST.CDS.1706 or ERR2221333.contigs.RAST.CDS.1759 | -
12-methyl-3-hydroxy-tetra-decanoyl-ACP hydro-lyase | 12-methyl-3-hydroxy-tetra-decanoyl-ACP => 12-methyl-trans-tetra-dec-2-enoyl-ACP + H2O | cytoplasm | 4.2.1.59 | - | -
12-methyl-trans-tetra-dec-2-enoyl-ACPNAD+ oxidoreductase (A-specific) | 12-methyl-trans-tetra-dec-2-enoyl-ACP + H+ + NADH => 12-methyl-tetra-decanoyl-ACP + NAD+ | cytoplasm | 1.3.1.9 | ERR2221333.contigs.RAST.CDS.1752 | -
12-methyl-tetra-decanoyl-ACPmalonyl-[acyl-carrier-protein] C-acyltransferase (decarboxylating) | 12-methyl-tetra-decanoyl-ACP + H+ + Malonyl-[acyl-carrier protein] => 14-methyl-3-oxo-hexa-decanoyl-ACP + acyl carrier protein + CO2 | cytoplasm | 2.3.1.41 | (ERR2221333.contigs.RAST.CDS.1762 or ERR2221333.contigs.RAST.CDS.1104) and ERR2221333.contigs.RAST.CDS.1758 | -
14-methyl-3-oxo-hexa-decanoyl-ACPNADP+ oxidoreductase | 14-methyl-3-oxo-hexa-decanoyl-ACP + H+ + NADPH <=> 14-methyl-3-hydroxy-hexa-decanoyl-ACP + NADP+ | cytoplasm | 1.1.1.100 | ERR2221333.contigs.RAST.CDS.1759 or ERR2221333.contigs.RAST.CDS.1706 | -
14-methyl-3-hydroxy-hexa-decanoyl-ACP hydro-lyase | 14-methyl-3-hydroxy-hexa-decanoyl-ACP => 14-methyl-trans-hexa-dec-2-enoyl-ACP + H2O | cytoplasm | 4.2.1.59 | - | -
14-methyl-trans-hexa-dec-2-enoyl-ACPNAD+ oxidoreductase (A-specific) | 14-methyl-trans-hexa-dec-2-enoyl-ACP + H+ + NADH => 14-methyl-hexa-decanoyl-ACP + NAD+ | cytoplasm | 1.3.1.9 | ERR2221333.contigs.RAST.CDS.1752 | -
enoyl-[acyl-carrier-protein] reductase (NADH) (n-C10:0) | H+ + NADH + trans-Dec-2-enoyl-[acyl-carrier protein] => Decanoyl-ACP (n-C10:0ACP) + NAD+ | cytoplasm | 1.3.1.9 | ERR2221333.contigs.RAST.CDS.1752 | -
3-oxoacyl-[acyl-carrier-protein] synthase (n-C12:0) | Decanoyl-ACP (n-C10:0ACP) + H+ + Malonyl-[acyl-carrier protein] => 3-Oxododecanoyl-[acyl-carrier protein] + acyl carrier protein + CO2 | cytoplasm | 2.3.1.41 | ERR2221333.contigs.RAST.CDS.1758 and (ERR2221333.contigs.RAST.CDS.1762 or ERR2221333.contigs.RAST.CDS.1104) | -
3-oxoacyl-[acyl-carrier-protein] reductase (n-C12:0) | 3-Oxododecanoyl-[acyl-carrier protein] + H+ + NADPH <=> (R)-3-Hydroxydodecanoyl-[acyl-carrier protein] + NADP+ | cytoplasm | 1.1.1.100 | ERR2221333.contigs.RAST.CDS.1759 or ERR2221333.contigs.RAST.CDS.1706 | -
10-methyl-trans-undec-2-enoyl-ACPNAD+ oxidoreductase (A-specific) | 10-methyl-trans-undec-2-enoyl-ACP + H+ + NADH => 10-methyl-undecanoyl-ACP + NAD+ | cytoplasm | 1.3.1.9 | ERR2221333.contigs.RAST.CDS.1752 | -
10-methyl-undecanoyl-ACPmalonyl-[acyl-carrier-protein] C-acyltransferase (decarboxylating) | 10-methyl-undecanoyl-ACP + H+ + Malonyl-[acyl-carrier protein] => 12-methyl-3-oxo-tridecanoyl-ACP + acyl carrier protein + CO2 | cytoplasm | 2.3.1.41 | ERR2221333.contigs.RAST.CDS.1758 and (ERR2221333.contigs.RAST.CDS.1104 or ERR2221333.contigs.RAST.CDS.1762) | -
12-methyl-3-oxo-tridecanoyl-ACPNADP+ oxidoreductase | 12-methyl-3-oxo-tridecanoyl-ACP + H+ + NADPH <=> 12-methyl-3-hydroxy-tridecanoyl-ACP + NADP+ | cytoplasm | 1.1.1.100 | ERR2221333.contigs.RAST.CDS.1706 or ERR2221333.contigs.RAST.CDS.1759 | -
enoyl-[acyl-carrier-protein] reductase (NADH) (n-C12:0) | H+ + NADH + trans-Dodec-2-enoyl-[acyl-carrier protein] => Dodecanoyl-ACP (n-C12:0ACP) + NAD+ | cytoplasm | 1.3.1.9 | ERR2221333.contigs.RAST.CDS.1752 | -
3-oxoacyl-[acyl-carrier-protein] synthase (n-C14:0) | Dodecanoyl-ACP (n-C12:0ACP) + H+ + Malonyl-[acyl-carrier protein] => 3-Oxotetradecanoyl-[acyl-carrier protein] + acyl carrier protein + CO2 | cytoplasm | 2.3.1.41 | ERR2221333.contigs.RAST.CDS.1758 and (ERR2221333.contigs.RAST.CDS.1104 or ERR2221333.contigs.RAST.CDS.1762) | -
3-oxoacyl-[acyl-carrier-protein] reductase (n-C14:0) | 3-Oxotetradecanoyl-[acyl-carrier protein] + H+ + NADPH <=> (R)-3-Hydroxytetradecanoyl-[acyl-carrier protein] + NADP+ | cytoplasm | 1.1.1.100 | ERR2221333.contigs.RAST.CDS.1759 or ERR2221333.contigs.RAST.CDS.1706 | -
12-methyl-trans-tridec-2-enoyl-ACPNAD+ oxidoreductase (A-specific) | 12-methyl-trans-tridec-2-enoyl-ACP + H+ + NADH => 12-methyl-tridecanoyl-ACP + NAD+ | cytoplasm | 1.3.1.9 | ERR2221333.contigs.RAST.CDS.1752 | -
12-methyl-tridecanoyl-ACPmalonyl-[acyl-carrier-protein] C-acyltransferase (decarboxylating) | 12-methyl-tridecanoyl-ACP + H+ + Malonyl-[acyl-carrier protein] => 14-methyl-3-oxo-pentadecanoyl-ACP + acyl carrier protein + CO2 | cytoplasm | 2.3.1.41 | ERR2221333.contigs.RAST.CDS.1758 and (ERR2221333.contigs.RAST.CDS.1104 or ERR2221333.contigs.RAST.CDS.1762) | -
14-methyl-3-oxo-pentadecanoyl-ACPNADP+ oxidoreductase | 14-methyl-3-oxo-pentadecanoyl-ACP + H+ + NADPH <=> 14-methyl-3-hydroxy-pentadecanoyl-ACP + NADP+ | cytoplasm | 1.1.1.100 | ERR2221333.contigs.RAST.CDS.1759 or ERR2221333.contigs.RAST.CDS.1706 | -
enoyl-[acyl-carrier-protein] reductase (NADH) (n-C14:0) | H+ + NADH + trans-Tetradec-2-enoyl-[acyl-carrier protein] => Myristoyl-ACP (n-C14:0ACP) + NAD+ | cytoplasm | 1.3.1.9 | ERR2221333.contigs.RAST.CDS.1752 | -
3-oxoacyl-[acyl-carrier-protein] synthase (n-C16:0) | H+ + Malonyl-[acyl-carrier protein] + Myristoyl-ACP (n-C14:0ACP) => 3-Oxohexadecanoyl-[acyl-carrier protein] + acyl carrier protein + CO2 | cytoplasm | 2.3.1.41 | (ERR2221333.contigs.RAST.CDS.1762 or ERR2221333.contigs.RAST.CDS.1104) and ERR2221333.contigs.RAST.CDS.1758 | -
3-oxoacyl-[acyl-carrier-protein] reductase (n-C16:0) | 3-Oxohexadecanoyl-[acyl-carrier protein] + H+ + NADPH <=> R-3-hydroxypalmitoyl-[acyl-carrier protein] + NADP+ | cytoplasm | 1.1.1.100 | ERR2221333.contigs.RAST.CDS.1706 or ERR2221333.contigs.RAST.CDS.1759 | -
14-methyl-trans-pentadec-2-enoyl-ACPNAD+ oxidoreductase (A-specific) | 14-methyl-trans-pentadec-2-enoyl-ACP + H+ + NADH => 14-methyl-pentadecanoyl-ACP + NAD+ | cytoplasm | 1.3.1.9 | ERR2221333.contigs.RAST.CDS.1752 | -
enoyl-[acyl-carrier-protein] reductase (NADH) (n-C16:0) | H+ + NADH + trans-Hexadec-2-enoyl-[acyl-carrier protein] => NAD+ + Palmitoyl-ACP (n-C16:0ACP) | cytoplasm | 1.3.1.9 | ERR2221333.contigs.RAST.CDS.1752 | -
3-oxoacyl-[acyl-carrier-protein] synthase (n-C18:0) | H+ + Malonyl-[acyl-carrier protein] + Palmitoyl-ACP (n-C16:0ACP) => 3-Oxooctadecanoyl-[acyl-carrier protein] + acyl carrier protein + CO2 | cytoplasm | 2.3.1.41 | (ERR2221333.contigs.RAST.CDS.1104 or ERR2221333.contigs.RAST.CDS.1762) and ERR2221333.contigs.RAST.CDS.1758 | -
3-oxoacyl-[acyl-carrier-protein] reductase (n-C18:0) | 3-Oxooctadecanoyl-[acyl-carrier protein] + H+ + NADPH <=> (R)-3-Hydroxyoctadecanoyl-[acyl-carrier protein] + NADP+ | cytoplasm | 1.1.1.100 | ERR2221333.contigs.RAST.CDS.1759 or ERR2221333.contigs.RAST.CDS.1706 | -
enoyl-[acyl-carrier-protein] reductase (NADH) (n-C18:0) | H+ + NADH + trans-octadec-2-enoyl-[acyl-carrier protein] => NAD+ + Octadecanoyl-ACP (n-C18:0ACP) | cytoplasm | 1.3.1.9 | ERR2221333.contigs.RAST.CDS.1752 | -
enoyl-[acyl-carrier-protein] reductase (NADH) (n-C4:0) | But-2-enoyl-[acyl-carrier protein] + H+ + NADH => Butyryl-ACP (n-C4:0ACP) + NAD+ | cytoplasm | 1.3.1.9 | ERR2221333.contigs.RAST.CDS.1752 | -
3-oxoacyl-[acyl-carrier-protein] synthase (n-C6:0) | Butyryl-ACP (n-C4:0ACP) + H+ + Malonyl-[acyl-carrier protein] => 3-Oxohexanoyl-[acyl-carrier protein] + acyl carrier protein + CO2 | cytoplasm | 2.3.1.41 | ERR2221333.contigs.RAST.CDS.1758 and (ERR2221333.contigs.RAST.CDS.1104 or ERR2221333.contigs.RAST.CDS.1762) | -
3-oxoacyl-[acyl-carrier-protein] reductase (n-C6:0) | 3-Oxohexanoyl-[acyl-carrier protein] + H+ + NADPH <=> (R)-3-Hydroxyhexanoyl-[acyl-carrier protein] + NADP+ | cytoplasm | 1.1.1.100 | ERR2221333.contigs.RAST.CDS.1706 or ERR2221333.contigs.RAST.CDS.1759 | -
4-methyl-trans-pent-2-enoyl-ACPNAD+ oxidoreductase (A-specific) | 4-methyl-trans-pent-2-enoyl-ACP + H+ + NADH => 4-methyl-pentanoyl-ACP + NAD+ | cytoplasm | 1.3.1.9 | ERR2221333.contigs.RAST.CDS.1752 | -
4-methyl-pentanoyl-ACPmalonyl-[acyl-carrier-protein] C-acyltransferase (decarboxylating) | 4-methyl-pentanoyl-ACP + H+ + Malonyl-[acyl-carrier protein] => 6-methyl-3-oxo-heptanoyl-ACP + acyl carrier protein + CO2 | cytoplasm | 2.3.1.41 | (ERR2221333.contigs.RAST.CDS.1762 or ERR2221333.contigs.RAST.CDS.1104) and ERR2221333.contigs.RAST.CDS.1758 | -
6-methyl-3-oxo-heptanoyl-ACPNADP+ oxidoreductase | 6-methyl-3-oxo-heptanoyl-ACP + H+ + NADPH <=> 6-methyl-3-hydroxy-heptanoyl-ACP + NADP+ | cytoplasm | 1.1.1.100 | ERR2221333.contigs.RAST.CDS.1759 or ERR2221333.contigs.RAST.CDS.1706 | -
enoyl-[acyl-carrier-protein] reductase (NADH) (n-C6:0) | H+ + NADH + trans-Hex-2-enoyl-[acyl-carrier protein] => Hexanoyl-ACP (n-C6:0ACP) + NAD+ | cytoplasm | 1.3.1.9 | ERR2221333.contigs.RAST.CDS.1752 | -
3-oxoacyl-[acyl-carrier-protein] synthase (n-C8:0) | H+ + Hexanoyl-ACP (n-C6:0ACP) + Malonyl-[acyl-carrier protein] => 3-Oxooctanoyl-[acyl-carrier protein] + acyl carrier protein + CO2 | cytoplasm | 2.3.1.41 | (ERR2221333.contigs.RAST.CDS.1104 or ERR2221333.contigs.RAST.CDS.1762) and ERR2221333.contigs.RAST.CDS.1758 | -
3-oxoacyl-[acyl-carrier-protein] reductase (n-C8:0) | 3-Oxooctanoyl-[acyl-carrier protein] + H+ + NADPH <=> (R)-3-Hydroxyoctanoyl-[acyl-carrier protein] + NADP+ | cytoplasm | 1.1.1.100 | ERR2221333.contigs.RAST.CDS.1706 or ERR2221333.contigs.RAST.CDS.1759 | -
6-methyl-trans-hept-2-enoyl-ACPNAD+ oxidoreductase (A-specific) | 6-methyl-trans-hept-2-enoyl-ACP + H+ + NADH => 6-methyl-heptanoyl-ACP + NAD+ | cytoplasm | 1.3.1.9 | ERR2221333.contigs.RAST.CDS.1752 | -
6-methyl-heptanoyl-ACPmalonyl-[acyl-carrier-protein] C-acyltransferase (decarboxylating) | 6-methyl-heptanoyl-ACP + H+ + Malonyl-[acyl-carrier protein] => 8-methyl-3-oxo-nonanoyl-ACP + acyl carrier protein + CO2 | cytoplasm | 2.3.1.41 | (ERR2221333.contigs.RAST.CDS.1104 or ERR2221333.contigs.RAST.CDS.1762) and ERR2221333.contigs.RAST.CDS.1758 | -
8-methyl-3-oxo-nonanoyl-ACPNADP+ oxidoreductase | 8-methyl-3-oxo-nonanoyl-ACP + H+ + NADPH <=> 8-methyl-3-hydroxy-nonanoyl-ACP + NADP+ | cytoplasm | 1.1.1.100 | ERR2221333.contigs.RAST.CDS.1759 or ERR2221333.contigs.RAST.CDS.1706 | -
enoyl-[acyl-carrier-protein] reductase (NADH) (n-C8:0) | H+ + NADH + trans-Oct-2-enoyl-[acyl-carrier protein] => NAD+ + Octanoyl-ACP (n-C8:0ACP) | cytoplasm | 1.3.1.9 | ERR2221333.contigs.RAST.CDS.1752 | -
3-oxoacyl-[acyl-carrier-protein] synthase (n-C10:0) | H+ + Malonyl-[acyl-carrier protein] + Octanoyl-ACP (n-C8:0ACP) => 3-Oxodecanoyl-[acyl-carrier protein] + acyl carrier protein + CO2 | cytoplasm | 2.3.1.41 | (ERR2221333.contigs.RAST.CDS.1104 or ERR2221333.contigs.RAST.CDS.1762) and ERR2221333.contigs.RAST.CDS.1758 | -
3-oxoacyl-[acyl-carrier-protein] reductase (n-C10:0) | 3-Oxodecanoyl-[acyl-carrier protein] + H+ + NADPH <=> (R)-3-Hydroxydecanoyl-[acyl-carrier protein] + NADP+ | cytoplasm | 1.1.1.100 | ERR2221333.contigs.RAST.CDS.1706 or ERR2221333.contigs.RAST.CDS.1759 | -
8-methyl-trans-non-2-enoyl-ACPNAD+ oxidoreductase (A-specific) | 8-methyl-trans-non-2-enoyl-ACP + H+ + NADH => 8-methyl-nonanoyl-ACP + NAD+ | cytoplasm | 1.3.1.9 | ERR2221333.contigs.RAST.CDS.1752 | -
8-methyl-nonanoyl-ACPmalonyl-[acyl-carrier-protein] C-acyltransferase (decarboxylating) | 8-methyl-nonanoyl-ACP + H+ + Malonyl-[acyl-carrier protein] => 10-methyl-3-oxo-undecanoyl-ACP + acyl carrier protein + CO2 | cytoplasm | 2.3.1.41 | ERR2221333.contigs.RAST.CDS.1758 and (ERR2221333.contigs.RAST.CDS.1104 or ERR2221333.contigs.RAST.CDS.1762) | -
10-methyl-3-oxo-undecanoyl-ACPNADP+ oxidoreductase | 10-methyl-3-oxo-undecanoyl-ACP + H+ + NADPH <=> 10-methyl-3-hydroxy-undecanoyl-ACP + NADP+ | cytoplasm | 1.1.1.100 | ERR2221333.contigs.RAST.CDS.1759 or ERR2221333.contigs.RAST.CDS.1706 | -
beta-ketoacyl-ACP synthase | Acetyl-ACP + H+ + Malonyl-[acyl-carrier protein] => acyl carrier protein + Acetoacetyl-ACP + CO2 | cytoplasm | 2.3.1.41 | (ERR2221333.contigs.RAST.CDS.1762 or ERR2221333.contigs.RAST.CDS.1104) and ERR2221333.contigs.RAST.CDS.1758 | -
3-oxoacyl-[acyl-carrier-protein] reductase (n-C4:0) | Acetoacetyl-ACP + H+ + NADPH <=> (3R)-3-Hydroxyacyl-[acyl-carrier protein] + NADP+ | cytoplasm | 1.1.1.100 | ERR2221333.contigs.RAST.CDS.1706 or ERR2221333.contigs.RAST.CDS.1759 | -
Fatty acid biosynthesis (n-C18:0) | Acetoacetyl-ACP + 23 H+ + 7 Malonyl-[acyl-carrier protein] + 16 NADPH => 7 acyl carrier protein + 7 CO2 + 8 H2O + 16 NADP+ + Octadecanoyl-ACP (n-C18:0ACP) | cytoplasm | - | - | -

Genes: ERR2221333.contigs.RAST.CDS.1706, ERR2221333.contigs.RAST.CDS.1759, ERR2221333.contigs.RAST.CDS.1104, ERR2221333.contigs.RAST.CDS.1762, ERR2221333.contigs.RAST.CDS.1758, ERR2221333.contigs.RAST.CDS.1752